Organism: Nicotiana sylvestris
Source: PlantRegMap

Genes with the motif in their promoter (637):
LOC104243069 LOC104245039 LOC104249848 LOC104225189 LOC104229683 LOC104243131 LOC104218003 LOC104241518 LOC104228705 LOC104210123 LOC104224618 LOC104242497 LOC104211947 LOC104218467 LOC104224768 LOC104248164 LOC104218437 LOC104235662 LOC104243979 LOC104247830 LOC104213334 LOC104211607 LOC104248376 LOC104220889 LOC104231875
LOC104247823 LOC104221459 LOC104230991 LOC104240713 LOC104232824 LOC104218023 LOC104219378 LOC104218665 LOC104242539 LOC104240578 LOC104242261 LOC104220321 LOC104233377 LOC104243342 LOC104241193 LOC104240545 LOC104239770 LOC104244535 TRNAI-AAU LOC104247250 LOC104210047 LOC104219499 LOC104240972 LOC104215280 LOC104246812
LOC104211504 LOC104246102 LOC104249936 LOC104226303 LOC104218958 LOC104226124 LOC104226938 LOC104244816 LOC104228435 LOC104225045 LOC104228727 LOC104243711 LOC104212600 LOC104233649 LOC104219479 LOC104232302 LOC104238992 LOC104215138 LOC104235689 LOC104233018 LOC104232874 LOC104249243 LOC104248613 LOC104242731 LOC104228997
LOC104238331 LOC104229054 LOC104227171 LOC104243837 LOC104219725 LOC104228911 LOC104247406 LOC104231753 LOC104212798 LOC104213026 LOC104213749 LOC104231005 LOC104237583 LOC104210185 LOC104210616 LOC104248325 LOC104225941 LOC104236410 LOC104222354 LOC104220814 LOC104244713 LOC104249328 LOC104210767 LOC104218466 LOC104215123
LOC104244946 LOC104230353 LOC104231193 LOC104220168 LOC104242974 LOC104241993 LOC104219444 LOC104230269 LOC104222924 LOC104230562 LOC104222016 LOC104211818 LOC104223714 LOC104241066 LOC104243300 LOC104249845 LOC104211380 LOC104244939 LOC104223115 LOC104245796 LOC104238741 LOC104213796 LOC104239594 LOC104217574 LOC104235346
LOC104228213 LOC104237087 LOC104217544 LOC104214688 LOC104234360 LOC104221570 LOC104233714 LOC104249261 LOC104232298 LOC104221168 LOC104240515 LOC104238356 LOC104234886 LOC104225104 LOC104218170 LOC104234559 LOC104244296 LOC104212398 LOC104217653 LOC104216971 LOC104236912 LOC104227869 LOC104232188 LOC104231095 LOC104236474
LOC104240253 LOC104224864 LOC104231371 LOC104239626 LOC104236911 LOC104230241 LOC104213144 LOC104238801 LOC104246597 LOC104228744 LOC104237998 LOC104212287 LOC104229601 LOC104223953 TRNAE-CUC LOC104240151 LOC104215250 LOC104218451 LOC104223524 LOC104216565 LOC104210098 LOC104239660 LOC104218661 LOC104220873 LOC104230921
LOC104249070 LOC104247633 LOC104236491 LOC104240818 LOC104244837 LOC104221858 LOC104246904 LOC104238400 LOC104226727 LOC104220410 LOC104226986 LOC104211839 LOC104242639 LOC104218243 LOC104216919 LOC104214661 LOC104245653 LOC104241492 LOC104217863 LOC104234128 LOC104235781 LOC104222545 LOC104227248 LOC104229993 LOC104239659
LOC104227404 LOC104243498 LOC104243415 LOC104250144 LOC104227922 LOC104217966 LOC104210353 LOC104245243 LOC104244716 LOC104210029 LOC104223868 LOC104231866 LOC104227392 LOC104227676 LOC104245972 LOC104216124 LOC104241820 LOC104226775 LOC104235064 LOC104229348 LOC104231874 LOC104226498 LOC104213839 LOC104226230 LOC104241639
LOC104218996 LOC104239475 LOC104226190 LOC104230928 LOC104226657 LOC104230518 LOC104246806 LOC104249902 LOC104240326 LOC104242111 LOC104218809 LOC104228070 LOC104242571 LOC104213155 LOC104225852 LOC104232732 LOC104231210 LOC104243990 LOC104228663 LOC104223829 LOC104236131 LOC104218510 LOC104219511 LOC104247518 LOC104213675
LOC104219083 LOC104248710 LOC104249806 LOC104214208 LOC104234849 LOC104233582 LOC104212657 LOC104246883 LOC104234091 LOC104233415 LOC104219945 LOC104210167 LOC104225083 LOC104231331 LOC104244225 LOC104243105 LOC104213171 LOC104247562 LOC104229247 LOC104239902 LOC104245601 LOC104236053 LOC104218325 LOC104222696 LOC104241352
LOC104217124 LOC104210214 LOC104221745 LOC104233886 LOC104223949 LOC104245949 LOC104239982 LOC104215834 LOC104247312 LOC104214176 LOC104217662 LOC104221523 LOC104227565 LOC104226700 LOC104217355 LOC104249668 LOC104227552 LOC104221389 LOC104229937 LOC104241838 LOC104246935 LOC104224755 LOC104231471 LOC104231393 LOC104225369
LOC104216629 LOC104214761 LOC104224775 LOC104245672 LOC104231294 LOC104214266 LOC104227196 LOC104211415 LOC104221948 LOC104229072 LOC104231630 LOC104237572 LOC104222856 LOC104245997 LOC104244634 LOC104223802 LOC104238366 LOC104210131 LOC104242862 LOC104231475 LOC104234694 LOC104242028 LOC104242143 LOC104249483 LOC104212298
LOC104214737 LOC104232744 LOC104239837 LOC104215165 LOC104246711 LOC104213726 LOC104240033 LOC104225760 LOC104214413 LOC104249832 LOC104228348 LOC104215384 LOC104222911 LOC104242098 LOC104218601 LOC104235342 LOC104245889 LOC104228501 LOC104221886 LOC104216966 LOC104226832 LOC104241330 LOC104245219 LOC104229567 LOC104230994
LOC104220078 LOC104236893 LOC104247411 LOC104214496 LOC104220750 LOC104221078 LOC104248639 LOC104226237 LOC104213181 LOC104211874 LOC104210630 LOC104224613 LOC104220013 LOC104215317 LOC104226930 LOC104233104 LOC104245866 LOC104235458 LOC104243323 LOC104231964 LOC104244772 LOC104241182 LOC104249019 LOC104228332 LOC104216304
LOC104215739 LOC104230192 LOC104224737 LOC104228750 LOC104243046 LOC104244148 LOC104245174 LOC104211332 LOC104224977 LOC104244712 LOC104231564 LOC104226053 LOC104249033 LOC104212959 LOC104236359 LOC104232725 LOC104218289 LOC104217737 LOC104226555 LOC104244992 LOC104225951 LOC104240937 LOC104248904 LOC104245650 LOC104235051
LOC104228446 LOC104241054 LOC104232750 LOC104240349 LOC104220779 LOC104217161 LOC104225498 LOC104217712 LOC104225201 LOC104245519 LOC104222968 LOC104242861 LOC104227653 LOC104231028 LOC104237050 LOC104223376 LOC104235822 LOC104226825 LOC104233329 LOC104223947 LOC104233458 LOC104222294 LOC104215128 LOC104245037 LOC104245385
LOC104221184 LOC104236711 LOC104244650 LOC104245962 LOC104222799 LOC104247472 LOC104225406 LOC104232236 LOC104229372 LOC104218041 LOC104250116 LOC104246443 LOC104228894 LOC104217938 LOC104234208 LOC104235242 LOC104211730 LOC104242125 LOC104210931 LOC104247631 LOC104234401 TRNAY-GUA LOC104246851 LOC104241524 LOC104242235
LOC104235102 LOC104237243 LOC104227903 LOC104244826 LOC104220852 LOC104221498 LOC104218718 LOC104214141 LOC104228375 LOC104219502 LOC104227609 LOC104229374 LOC104210722 LOC104248564 LOC104217716 LOC104211812 LOC104227397 LOC104229269 LOC104248419 LOC104249513 LOC104218690 LOC104233553 LOC104246777 LOC104216314 LOC104247121
LOC104228283 LOC104225739 LOC104242804 LOC104234865 LOC104245510 LOC104220793 LOC104237070 LOC104233349 LOC104229483 LOC104236609 LOC104236743 LOC104228053 LOC104212723 LOC104216341 LOC104236949 LOC104231382 LOC104236258 LOC104215614 LOC104224986 LOC104243848 LOC104225136 LOC104217835 LOC104232860 LOC104245273 LOC104214145
LOC104214186 LOC104234568 LOC104240504 LOC104232427 LOC104235477 LOC104247388 LOC104241900 LOC104230725 LOC104230136 LOC104227812 LOC104225382 LOC104219581 LOC104240059 LOC104232425 LOC104219946 LOC104242805 LOC104220608 LOC104228111 LOC104228088 LOC104241916 LOC104237831 LOC104236182 LOC104212021 LOC104234134 LOC104214299
LOC104238227 LOC104232686 LOC104215413 LOC104216125 LOC104243068 LOC104224485 LOC104229233 LOC104249267 LOC104215058 LOC104216825 LOC104246217 LOC104245968 LOC104216886 LOC104240491 LOC104233024 LOC104228932 LOC104247242 LOC104232345 LOC104211304 LOC104244814 LOC104212092 LOC104210238 LOC104222687 LOC104241879 LOC104227190
LOC104222052 LOC104222348 LOC104246648 LOC104219594 LOC104237034 LOC104233462 LOC104235404 LOC104239901 LOC104210835 LOC104218379 LOC104226062 LOC104226813 LOC104216861 LOC104232628 TRNAP-UGG LOC104239045 LOC104214443 LOC104217864 LOC104234973 LOC104221897 LOC104212376 LOC104239897 LOC104239034 LOC104226355 LOC104238871
LOC104212184 LOC104248597 LOC104248416 LOC104218176 LOC104226558 LOC104212192 LOC104211728 LOC104223453 LOC104238468 LOC104231084 LOC104236133 LOC104244765 LOC104243743 LOC104211600 LOC104218365 LOC104246214 LOC104213151 LOC104222591 LOC104237397 LOC104220319 LOC104236626 LOC104238526 LOC104244582 LOC104235937 LOC104221627
LOC104229721 LOC104249849 LOC104232871 LOC104212469 LOC104233288 LOC104217351 LOC104217265 LOC104234430 LOC104221447 LOC104229901 LOC104213861 LOC104234550 LOC104210119 LOC104238884 LOC104237539 LOC104231432 LOC104236045 LOC104242156 LOC104246091 LOC104232364 LOC104219522 LOC104240580 LOC104216335 LOC104247636 LOC104233617
LOC104237309 LOC104238106 LOC104217103 LOC104248881 LOC104249611 LOC104224581 LOC104236454 LOC104223952 LOC104241935 LOC104231941 LOC104230039 LOC104220480

Regulon: LOC104246777 targets
